A KEGG organism pathway
Organism: Manis javanica (Malayan pangolin) (Eukaryotes > Animals > Mammals > Pholidota)
Projected from a reference pathway through KEGG orthologs, so not all of it need apply to this organism.

[Interactions and regulation (reference wiring, genes placed by orthology)]
- Key: -> activation, -| inhibition, => induced expression, =| repressed expression, --- binding, -+- dissociation, ..> indirect effect, -/- lost interaction, ... state change.
- BMP2/BMP4/BMP6 -> BMPR1A/BMPR1B/ACVR1
- BMPR1A/BMPR1B/ACVR1 -> SMAD1/SMAD9 (phosphorylation)
- BMPR1A/BMPR1B/ACVR1 --- BMPR2/ACVR2A; the complex of HJV + NEO1
- INHBB -> BMPR1A/BMPR1B/ACVR1
- the complex of SMAD4 + SMAD1/SMAD9 => HAMP
- the complex of Fe3+ + 108405350 [TF] -> TFRC
- TFRC -> the complex of TFR2 + HFE
- the complex of TFR2 + HFE --- HJV
- Fe3+ --- 108405350 [TF]
- NEO1 --- HJV
- RGMA/RGMB --- BMPR1A/BMPR1B/ACVR1
- SMAD1/SMAD9 -> SMAD4
- HFE --- TFR2
- GREM1/GREM2 -| BMP2 group (BMP2, BMP4, BMP5, BMP6, BMP7, BMP8A, BMP8B, GDF5, GDF6, GDF7)
- BMP2 group -> BMPR2/AMHR2
- NBL1 -| BMP2 group
- CHRD -| BMP2 group
- BMP2/BMP4 -> BMPR1A/BMPR1B/ACVR1
- NOG -| BMP2 group
- BAMBI -| BMPR1A/BMPR1B/ACVR1
- the complex of SMAD4 + SMAD1/SMAD9 => ID1 group (ID1, ID2, ID3, ID4)
- MAPK3/MAPK1 -| SMAD1/SMAD9; SMAD2/SMAD3
- SMAD2/SMAD3 -> SMAD4
- TMEM53 -| SMAD1/SMAD9
- LEMD3 -| SMAD1/SMAD9; SMAD2/SMAD3
- DCN -| TGFB1/TGFB2/TGFB3
- TGFB1/TGFB2/TGFB3 -> TGFBR2
- TGFBR2 -> RHOA; PPP2R1A/PPP2CB/PPP2CA
- PPP2R1A/PPP2CB/PPP2CA -> RPS6KB2 (dephosphorylation)
- RHOA -> ROCK1
- LTBP1 -| TGFB1/TGFB2/TGFB3
- IFNG -> SMAD6/SMAD7 (indirect effect)
- SMAD6/SMAD7 -| SMAD2/SMAD3; SMAD1/SMAD9
- SMAD6/SMAD7 --- SMURF1
- SMURF1 -| the complex of TGFBR2 + TGFBR1
- TNF -> SMAD6/SMAD7 (indirect effect)
- BAMBI -| TGFBR1
- TGFBR1 -> SMAD2/SMAD3 (phosphorylation)
- ZFYVE9/ZFYVE16 -+- SMAD2/SMAD3
- the complex of SMAD4 + SMAD2/SMAD3 -> the complex of TFDP1 + E2F4/E2F5 + RBL1
- the complex of TFDP1 + E2F4/E2F5 + RBL1 =| MYC
- MYC -| CDKN2B
- the complex of CUL1 + RBX1 -| SMAD2/SMAD3
- SKI --- the complex of NCOR1 + SKIL + HDAC1/HDAC2 + SIN3A
- the complex of SKI + NCOR1 + SKIL + HDAC1/HDAC2 + SIN3A -| SMAD4
- FMOD -| TGFB1/TGFB2/TGFB3
- EMP3 --- TGFBR2
- LRRC32/NRROS -> TGFB1/TGFB2/TGFB3 (binding/association)
- TGIF1/TGIF2 -| SMAD2/SMAD3
- the complex of SP1 + EP300/CREBBP => CDKN2B
- FST -| INHBA group (INHBA, INHBB, INHBC, INHBE)
- INHBA group -> ACVR2A/ACVR2B
- INHBA group -| TGFB1/TGFB2/TGFB3; NODAL
- NODAL -> ACVR2A/ACVR2B
- 108402589 [LEFTY]/118970650 [LEFTY] -| TGFB1/TGFB2/TGFB3; NODAL
- 108394872 [IGSF1] -| ACVR1/ACVR1B
- ACVR1/ACVR1B -> SMAD2/SMAD3 (phosphorylation)
- BAMBI -| ACVR1/ACVR1B
- ACVR1B/ACVR1C -> SMAD2/SMAD3 (phosphorylation)
- the complex of SMAD4 + SMAD2/SMAD3 => PITX2

[Genes]
- RHOA (108383250): transforming protein RhoA [K04513]
- TGFB1 (108383720): transforming growth factor beta-1 proprotein isoform X1 [K13375]
- TFRC (108383826): transferrin receptor protein 1 isoform X1 [K06503]
- IFNG (108384008): interferon gamma [K04687]
- ID2 (108384274): DNA-binding protein inhibitor ID-2 [K17693]
- SMAD1 (108385096): mothers against decapentaplegic homolog 1 [K04676]
- GDF5 (108386265): growth/differentiation factor 5 [K04664]
- CDKN2B (108386438): cyclin-dependent kinase 4 inhibitor B [K04685]
- CUL1 (108386656): cullin-1 [K03347]
- EMP3 (108386779): epithelial membrane protein 3 [K26257]
- SKI (108387013): ski oncogene [K26503]
- ID3 (108388024): DNA-binding protein inhibitor ID-3 [K17694]
- TGIF2 (108388031): homeobox protein TGIF2 isoform X2 [K19553]
- ACVR2B (108388382): activin receptor type-2B isoform X3 [K13596; EC 2.7.11.30]
- BMP8A (108389334): bone morphogenetic protein 8A [K16622]
- SMAD6 (108389537): mothers against decapentaplegic homolog 6 [K04677]
- BMP7 (108390168): bone morphogenetic protein 7 [K16621]
- E2F4 (108390313): transcription factor E2F4 isoform X3 [K04682]
- SMAD9 (108390830): mothers against decapentaplegic homolog 9 [K16791]
- NRROS (108391172): transforming growth factor beta activator LRRC33 isoform X1 [K26317]
- ROCK1 (108391302): rho-associated protein kinase 1 isoform X3 [K04514; EC 2.7.11.39]
- BMP6 (108391479): bone morphogenetic protein 6 [K16620]
- DCN (108391667): decorin [K04660]
- TGFBR2 (108391859): TGF-beta receptor type-2 isoform X2 [K04388; EC 2.7.11.30]
- ACVR2A (108391910): activin receptor type-2A [K04670; EC 2.7.11.30]
- ACVR1 (108392510): activin receptor type-1 isoform X1 [K04675; EC 2.7.11.30]
- ACVR1C (108392567): activin receptor type-1C isoform X3 [K13568; EC 2.7.11.30]
- SIN3A (108392775): paired amphipathic helix protein Sin3a isoform X1 [K11644]
- RPS6KB2 (108393161): ribosomal protein S6 kinase beta-2 isoform X2 [K04688; EC 2.7.11.1]
- SKIL (108393646): ski-like protein [K18499]
- FST (108393736): follistatin isoform X1 [K04661]
- NOG (108393867): noggin [K04658]
- BMP5 (108394105): bone morphogenetic protein 5 isoform X1 [K04663]
- TGFBR1 (108394148): TGF-beta receptor type-1 isoform X2 [K04674; EC 2.7.11.30]
- SMAD4 (108394195): mothers against decapentaplegic homolog 4 isoform X1 [K04501]
- ID1 (108394269): DNA-binding protein inhibitor ID-1 [K04680]
- EP300 (108394315): histone acetyltransferase p300 isoform X1 [K04498; EC 2.3.1.48]
- RBX1 (108394317): E3 ubiquitin-protein ligase RBX1 isoform X1 [K03868; EC 2.3.2.32]
- GREM1 (108394378): gremlin-1 isoform X2 [K23318]
- AMHR2 (108394781): anti-Muellerian hormone type-2 receptor isoform X1 [K04672; EC 2.7.11.30]
- SP1 (108394782): transcription factor Sp1 [K04684]
- 108394872: immunoglobulin superfamily member 1 [K26168]
- GREM2 (108395153): gremlin-2 isoform X1 [K23318]
- CHRD (108395277): chordin isoform X7 [K04657]
- CREBBP (108395362): CREB-binding protein isoform X1 [K04498; EC 2.3.1.48]
- NEO1 (108395382): neogenin isoform X4 [K06766]
- ZFYVE9 (108395399): zinc finger FYVE domain-containing protein 9 isoform X1 [K04679]
- GDF6 (108395518): growth/differentiation factor 6 [K20012]
- TGIF1 (108395758): homeobox protein TGIF1 isoform X1 [K19383]
- TNF (108397877): tumor necrosis factor [K03156]
- LEMD3 (108397992): inner nuclear membrane protein Man1 isoform X1 [K19410]
- ACVR1B (108398274): activin receptor type-1B isoform X2 [K13567; EC 2.7.11.30]
- MAPK3 (108398454): mitogen-activated protein kinase 3 [K04371; EC 2.7.11.24]
- LRRC32 (108398546): transforming growth factor beta activator LRRC32 isoform X2 [K26316]
- HAMP (108398951): hepcidin [K23106]
- BMPR1B (108399139): bone morphogenetic protein receptor type-1B isoform X1 [K13578; EC 2.7.11.30]
- BAMBI (108399312): BMP and activin membrane-bound inhibitor homolog isoform X1 [K10162]
- SMAD7 (108399890): mothers against decapentaplegic homolog 7 isoform X1 [K19631]
- TFDP1 (108399968): transcription factor Dp-1 isoform X1 [K04683]
- MYC (108399996): myc proto-oncogene protein [K04377]
- HFE (108400181): hereditary hemochromatosis protein isoform X1 [K26535]
- RGMB (108400264): repulsive guidance molecule B [K06847]
- HJV (108400373): hemojuvelin isoform X1 [K23100]
- MAPK1 (108400663): mitogen-activated protein kinase 1 isoform X1 [K04371; EC 2.7.11.24]
- SMAD2 (108400736): mothers against decapentaplegic homolog 2 isoform X1 [K04500]
- GDF7 (108401158): growth/differentiation factor 7 [K20013]
- E2F5 (108401870): transcription factor E2F5 isoform X1 [K04682]
- RGMA (108402072): repulsive guidance molecule A isoform X1 [K23096]
- 108402589: left-right determination factor 1 [K04668]
- TMEM53 (108402665): transmembrane protein 53 isoform X1 [K28359]
- SMURF1 (108403137): E3 ubiquitin-protein ligase SMURF1 isoform X1 [K04678; EC 2.3.2.26]
- TGFB2 (108403151): transforming growth factor beta-2 proprotein isoform X1 [K13376]
- BMP2 (108403876): bone morphogenetic protein 2 [K21283]
- NCOR1 (108403991): nuclear receptor corepressor 1 isoform X13 [K04650]
- HDAC1 (108404446): histone deacetylase 1 isoform X1 [K06067; EC 3.5.1.98]
- TGFB3 (108404608): transforming growth factor beta-3 proprotein isoform X1 [K13377]
- SMAD3 (108404778): mothers against decapentaplegic homolog 3 isoform X1 [K23605]
- 108405350: LOW QUALITY PROTEIN: serotransferrin [K14736]
- ZFYVE16 (108405576): zinc finger FYVE domain-containing protein 16 isoform X1 [K04679]
- INHBB (108405634): inhibin beta B chain [K22687]
- PPP2R1A (108405702): serine/threonine-protein phosphatase 2A 65 kDa regulatory subunit A alpha isoform isoform X2 [K03456]
- RBL1 (108405977): retinoblastoma-like protein 1 isoform X1 [K04681]
- PPP2CB (108405988): serine/threonine-protein phosphatase 2A catalytic subunit beta isoform [K04382; EC 3.1.3.16]
- NBL1 (108406040): neuroblastoma suppressor of tumorigenicity 1 [K19558]
- PPP2CA (108406080): serine/threonine-protein phosphatase 2A catalytic subunit alpha isoform [K04382; EC 3.1.3.16]
- BMP4 (108407678): bone morphogenetic protein 4 isoform X3 [K04662]
- HDAC2 (108407680): histone deacetylase 2 [K06067; EC 3.5.1.98]
- PITX2 (108407963): pituitary homeobox 2 isoform X1 [K04686]
- INHBA (108408145): inhibin beta A chain [K04667]
- BMPR1A (108409236): bone morphogenetic protein receptor type-1A [K04673; EC 2.7.11.30]
- LTBP1 (108409270): latent-transforming growth factor beta-binding protein 1 isoform X1 [K19559]
- NODAL (108409338): nodal homolog [K04666]
- TFR2 (108409386): transferrin receptor protein 2 isoform X4 [K23910]
- FBN1 (108409610): fibrillin-1 isoform X2 [K06825]
- BMPR2 (108409884): bone morphogenetic protein receptor type-2 isoform X1 [K04671; EC 2.7.11.30]
- FMOD (108409925): fibromodulin [K08121]
- INHBC (108409973): inhibin beta C chain [K22688]
- INHBE (118966863): inhibin beta E chain [K22689]
- ID4 (118967614): DNA-binding protein inhibitor ID-4 isoform X1 [K17695]
- 118970650: left-right determination factor 1-like [K04668]
- BMP8B (140848873): bone morphogenetic protein 8B isoform X1 [K16622]

[Compounds on the reference map, across all species]
Fe3+

This pathway is TGF-beta signaling pathway - Manis javanica (Malayan pangolin).
KEGG pathway mjv04350
Class: Environmental Information Processing > Signal transduction

The transforming growth factor-beta (TGF-beta) family members, which include TGF-betas, activins and bone morphogenetic proteins (BMPs), are structurally related secreted cytokines found in species ranging from worms and insects to mammals. A wide spectrum of cellular functions such as proliferation, apoptosis, differentiation and migration are regulated by TGF-beta family members. TGF-beta family member binds to the Type II receptor and recruits Type I, whereby Type II receptor phosphorylates and activates Type I. The Type I receptor, in turn, phosphorylates receptor-activated Smads ( R-Smads: Smad1, Smad2, Smad3, Smad5, and Smad8). Once phosphorylated, R-Smads associate with the co-mediator Smad, Smad4, and the heteromeric complex then translocates into the nucleus. In the nucleus, Smad complexes activate specific genes through cooperative interactions with other DNA-binding and coactivator (or co-repressor) proteins.

[Related pathways]
- MAPK signaling pathway; Cell cycle; Ubiquitin mediated proteolysis; Apoptosis
